# Cell wall organisation > cellulose > cellulose synthase complex (CSC) > CSC trafficking > G-protein-coupled receptor-like regulator (7TM)

Organism: Chenopodium quinoa
Source: MapMan bin assignment (MapMan store resource 546)

Genes assigned to this bin (5):
aur62007065-ra, aur62019930-ra, aur62035607-ra, aur62041002-ra, aur62042137-ra

Identifier: 21.1.1.3.3
Parent bin: Cell wall organisation > cellulose > cellulose synthase complex (CSC) > CSC trafficking
